# hereditary spastic paraplegia 62

Organism: Mus musculus
Source: Rat Genome Database disease ontology annotations
Evidence codes: ISO sequence orthology

A hereditary spastic paraplegia that has material basis in mutation in the ERLIN1 gene on chromosome 10q24.

Genes annotated directly (1):
- Erlin1 (ER lipid raft associated 1): ISO from OMIM; ISO from ClinVar PMID:16199547

Identifier: DOID:0110813
Synonyms: autosomal recessive spastic paraplegia 62; autosomal recessive spastic paraplegia type 62; spastic paraplegia-62; SPG62
Parent terms: is a autosomal recessive disease; is a hereditary spastic paraplegia
